Riboflavin biosynthesis in Pseudotamlana carrageenivorans

Class: Cofactor biosynthesis. Proteins placed by automatic annotation (unreviewed entries).

Sub-pathway: 2-hydroxy-3-oxobutyl phosphate from D-ribulose 5-phosphate
Step 1 of 1: 3,4-dihydroxy-2-butanone-4-phosphate synthase (EC 4.1.99.12). Genes: ribB (C1A40_17155, A0A2I7SNB9)
  D-ribulose 5-phosphate = (2S)-2-hydroxy-3-oxobutyl phosphate + formate + H(+) [RHEA:18457]

Sub-pathway: 5-amino-6-(D-ribitylamino)uracil from GTP
Step 2 of 4: diaminohydroxyphosphoribosylaminopyrimidine deaminase (EC 3.5.4.26); 5-amino-6-(5-phosphoribosylamino)uracil reductase (EC 1.1.1.193). Genes: ribD (C1A40_18030, A0A2I7SMU4)
  2,5-diamino-6-hydroxy-4-(5-phosphoribosylamino)-pyrimidine + H2O + H(+) = 5-amino-6-(5-phospho-D-ribosylamino)uracil + NH4(+) [RHEA:21868]
  5-amino-6-(5-phospho-D-ribitylamino)uracil + NADP(+) = 5-amino-6-(5-phospho-D-ribosylamino)uracil + NADPH + H(+) [RHEA:17845]

Sub-pathway: riboflavin from 2-hydroxy-3-oxobutyl phosphate and 5-amino-6-(D-ribitylamino)uracil
Step 1 of 2: 6,7-dimethyl-8-ribityllumazine synthase (EC 2.5.1.78). Genes: ribH (C1A40_03385, A0A2I7SF88)
  (2S)-2-hydroxy-3-oxobutyl phosphate + 5-amino-6-(D-ribitylamino)uracil = 6,7-dimethyl-8-(1-D-ribityl)lumazine + phosphate + 2 H2O + H(+) [RHEA:26152]
